# Fatty acid degradation - Exiguobacterium alkaliphilum
KEGG pathway eap00071
Organism: Exiguobacterium alkaliphilum (Prokaryotes > Bacteria > Bacilli > Exiguobacterium)
Projected from a reference pathway through KEGG orthologs, so not all of it need apply to this organism.
Class: Metabolism > Lipid metabolism

Reactions:
(S)-3-Hydroxyhexadecanoyl-CoA <=> 3-Oxopalmitoyl-CoA. (S)-3-Hydroxyhexadecanoyl-CoA + NAD+ <=> 3-Oxopalmitoyl-CoA + NADH + H+ (R04737, EC 1.1.1.35). Catalysed by 3-hydroxyacyl-CoA dehydrogenase: KB235_06370.
3-Oxopalmitoyl-CoA <=> Tetradecanoyl-CoA + Acetyl-CoA. Tetradecanoyl-CoA + Acetyl-CoA <=> CoA + 3-Oxopalmitoyl-CoA (R03991, EC 2.3.1.16). Catalysed by acetyl-CoA acyltransferase: KB235_06375.
(S)-3-Hydroxytetradecanoyl-CoA <=> 3-Oxotetradecanoyl-CoA. (S)-3-Hydroxytetradecanoyl-CoA + NAD+ <=> 3-Oxotetradecanoyl-CoA + NADH (R04739, EC 1.1.1.35). Catalysed by 3-hydroxyacyl-CoA dehydrogenase: KB235_06370.
3-Oxotetradecanoyl-CoA <=> Lauroyl-CoA + Acetyl-CoA. Lauroyl-CoA + Acetyl-CoA <=> CoA + 3-Oxotetradecanoyl-CoA (R03858, EC 2.3.1.16). Catalysed by acetyl-CoA acyltransferase: KB235_06375.
(S)-3-Hydroxydodecanoyl-CoA <=> 3-Oxododecanoyl-CoA. (S)-3-Hydroxydodecanoyl-CoA + NAD+ <=> 3-Oxododecanoyl-CoA + NADH + H+ (R04741, EC 1.1.1.35). Catalysed by 3-hydroxyacyl-CoA dehydrogenase: KB235_06370.
3-Oxododecanoyl-CoA <=> Decanoyl-CoA + Acetyl-CoA. Decanoyl-CoA + Acetyl-CoA <=> CoA + 3-Oxododecanoyl-CoA (R04742, EC 2.3.1.16). Catalysed by acetyl-CoA acyltransferase: KB235_06375.
(S)-Hydroxydecanoyl-CoA <=> 3-Oxodecanoyl-CoA. (S)-Hydroxydecanoyl-CoA + NAD+ <=> 3-Oxodecanoyl-CoA + NADH + H+ (R04743, EC 1.1.1.35). Catalysed by 3-hydroxyacyl-CoA dehydrogenase: KB235_06370.
3-Oxodecanoyl-CoA <=> Octanoyl-CoA + Acetyl-CoA. Octanoyl-CoA + Acetyl-CoA <=> CoA + 3-Oxodecanoyl-CoA (R03778, EC 2.3.1.16). Catalysed by acetyl-CoA acyltransferase: KB235_06375.
(S)-3-Hydroxyoctanoyl-CoA <=> 3-Oxooctanoyl-CoA. (S)-3-Hydroxyoctanoyl-CoA + NAD+ <=> 3-Oxooctanoyl-CoA + NADH + H+ (R04745, EC 1.1.1.35). Catalysed by 3-hydroxyacyl-CoA dehydrogenase: KB235_06370.
3-Oxooctanoyl-CoA <=> Hexanoyl-CoA + Acetyl-CoA. Hexanoyl-CoA + Acetyl-CoA <=> CoA + 3-Oxooctanoyl-CoA (R04747, EC 2.3.1.16). Catalysed by acetyl-CoA acyltransferase: KB235_06375.
(S)-Hydroxyhexanoyl-CoA <=> 3-Oxohexanoyl-CoA. (S)-Hydroxyhexanoyl-CoA + NAD+ <=> 3-Oxohexanoyl-CoA + NADH + H+ (R04748, EC 1.1.1.35). Catalysed by 3-hydroxyacyl-CoA dehydrogenase: KB235_06370.
3-Oxohexanoyl-CoA <=> Butanoyl-CoA + Acetyl-CoA. Acetyl-CoA + Butanoyl-CoA <=> CoA + 3-Oxohexanoyl-CoA (R01177, EC 2.3.1.16). Catalysed by acetyl-CoA acyltransferase: KB235_06375.
(S)-3-Hydroxybutanoyl-CoA <=> Acetoacetyl-CoA. (S)-3-Hydroxybutanoyl-CoA + NAD+ <=> Acetoacetyl-CoA + NADH + H+ (R01975, EC 1.1.1.35). Catalysed by 3-hydroxyacyl-CoA dehydrogenase: KB235_06370.
Acetoacetyl-CoA <=> Acetyl-CoA. 2 Acetyl-CoA <=> CoA + Acetoacetyl-CoA (R00238, EC 2.3.1.16). Catalysed by acetyl-CoA acyltransferase: KB235_06375.
Hexadecanoic acid <=> Palmitoyl-CoA. ATP + Hexadecanoic acid + CoA <=> AMP + Palmitoyl-CoA + Diphosphate (R01280, EC 6.2.1.3). Catalysed by long-chain-fatty-acid---CoA ligase: KB235_12395, KB235_13005.
Primary alcohol <=> Aldehyde. Primary alcohol + NAD+ <=> Aldehyde + NADH + H+ (R00623, EC 1.1.1.1). Catalysed by S-(hydroxymethyl)glutathione dehydrogenase / alcohol dehydrogenase: KB235_12575; acetaldehyde dehydrogenase / alcohol dehydrogenase: adhE (KB235_09840).
Aldehyde <=> Fatty acid. Aldehyde + NAD+ + H2O <=> Fatty acid + NADH + H+ (R00631, EC 1.2.1.3). Catalysed by aldehyde dehydrogenase (NAD+): KB235_13785.

Modules complete in this genome:
beta-Oxidation, acyl-CoA synthesis (M00086)
